Pathway: beta-Lactam resistance - Sutcliffiella cohnii
KEGG pathway bcoh01501
Organism: Sutcliffiella cohnii (Prokaryotes > Bacteria > Bacilli > Sutcliffiella)
The steps and any description are KEGG's general ones. This genome's genes are matched to them by orthology.
Only part of this genome's gene assignments is listed here.
Class: Human Diseases > Drug resistance: antimicrobial

## Interactions and regulation (reference wiring, genes placed by orthology)
  beta-Lactam antibiotics inhibits BC6307_10055 [mrcA] and BC6307_04595 [acrB].

## Genes
  BC6307_10055: hypothetical protein [K05366; EC 2.4.99.28, 3.4.16.4]
  BC6307_04595: acriflavin resistance protein [K18138]
